# Protein biosynthesis > translation initiation > mRNA loading > eIF4F mRNA unwinding complex > component eIF4E

Organism: Brassica oleracea
Source: MapMan bin assignment (PLAZA 5.0)

Genes assigned to this bin (4):
BolC1t01164H BolC5t31557H BolC7t42108H BolC8t48534H

Identifier: 17.4.2.3.1
Parent bin: Protein biosynthesis > translation initiation > mRNA loading > eIF4F mRNA unwinding complex
